Carbohydrate-active enzymes of one genome, by CAZy family (locus or protein name [GenBank protein]).
Glycoside Hydrolases (GH) in 52 proteins; GlycosylTransferases (GT) in 77 proteins; Polysaccharide Lyases (PL) in 2 proteins; Carbohydrate Esterases (CE) in 6 proteins; Auxiliary Activitys (AA) in 1 proteins; Carbohydrate-Binding Modules (CBM) in 12 proteins

GH2 (2): OHZ10_37785 [XAE53290.1]; OHZ10_25515 [XAE49852.1]
GH3 (2): OHZ10_05650 (NagZ) [XAE49118.1]; OHZ10_25420 [XAE49835.1]
GH8 (1): OHZ10_06970 (BcsZ) [XAE49362.1]
GH15 (1): OHZ10_12740 [XAE47211.1]
GH16 (1): OHZ10_35630 [XAE53965.1]
GH18 (1): OHZ10_35735 [XAE52908.1]
GH18+CBM5+CBM5 (1): OHZ10_08770 [XAE46462.1]
GH19 (3): OHZ10_21465 (fragment) [XAE52110.1]; OHZ10_08215 [XAE49596.1]; OHZ10_29110 [XAE50553.1]
GH20 (1): OHZ10_15300 [XAE47702.1]
GH23 (6): OHZ10_32205 [XAE51144.1]; OHZ10_16410 [XAE47917.1]; OHZ10_28175 [XAE50369.1]; OHZ10_31980 [XAE51102.1]; OHZ10_04645 [XAE48929.1]; OHZ10_08155 [XAE49584.1]
GH23+CBM50+CBM50 (1): OHZ10_06485 [XAE49274.1]
GH24 (1): OHZ10_21450 [XAE52107.1]
GH26 (1): OHZ10_30115 (fragment) [XAE50743.1]
GH27+CBM35+CBM35 (1): OHZ10_34720 [XAE53785.1]
GH28 (2): OHZ10_18265 [XAE51497.1]; OHZ10_38170 [XAE53364.1]
GH31 (1): OHZ10_25185 [XAE49790.1]
GH36 (1): OHZ10_34580 [XAE53757.1]
GH37 (1): OHZ10_30260 (TreA) [XAE50772.1]
GH42 (1): OHZ10_18425 [XAE51529.1]
GH73 (1): OHZ10_16320 (FlgJ) [XAE47899.1]
GH92 (5): OHZ10_24630 [XAE52711.1]; OHZ10_37775 [XAE53288.1]; OHZ10_19890 [XAE51808.1]; OHZ10_19885 [XAE51807.1]; OHZ10_37780 [XAE53289.1]
GH102 (1): OHZ10_02480 [XAE48514.1]
GH103 (1): OHZ10_05220 (MltB) [XAE49035.1]
GH114 (3): OHZ10_34575 [XAE53756.1]; OHZ10_33535 [XAE53555.1]; OHZ10_35730 [XAE52907.1]
GH136 (1): OHZ10_35240 [XAE53888.1]
GH176 (1): OHZ10_30730 [XAE50861.1]
GHnc (8): OHZ10_06835 [XAE49335.1]; OHZ10_00360 [XAE48117.1]; OHZ10_30150 [XAE50750.1]; OHZ10_36125 [XAE52977.1]; OHZ10_15605 [XAE47759.1]; OHZ10_33320 [XAE53512.1]; OHZ10_25495 [XAE49848.1]; OHZ10_10110 (MltG) [XAE46720.1]
GT1 (3): OHZ10_09360 [XAE46574.1]; OHZ10_22610 [XAE52328.1]; OHZ10_31720 [XAE51052.1]
GT2 (16): OHZ10_14900 [XAE47626.1]; OHZ10_04330 [XAE48868.1]; OHZ10_12665 [XAE47197.1]; OHZ10_04365 [XAE48874.1]; OHZ10_06995 (BcsA) [XAE49367.1]; OHZ10_24320 [XAE52650.1]; OHZ10_31710 [XAE51050.1]; OHZ10_06685 [XAE49708.1]; OHZ10_24855 (PgaC) [XAE52753.1]; OHZ10_23160 [XAE52432.1]; OHZ10_12670 [XAE47198.1]; OHZ10_04310 [XAE49697.1]; OHZ10_18050 [XAE51455.1]; OHZ10_09945 [XAE46687.1]; OHZ10_32980 [XAE53447.1]; OHZ10_24305 [XAE52648.1]
GT2+GT2 (1): OHZ10_04320 [XAE48866.1]
GT4 (16): OHZ10_10070 [XAE46712.1]; OHZ10_04315 [XAE48865.1]; OHZ10_23175 [XAE52435.1]; OHZ10_25460 [XAE49841.1]; OHZ10_35635 [XAE53966.1]; OHZ10_23180 [XAE52436.1]; OHZ10_25490 [XAE49847.1]; OHZ10_04360 [XAE48873.1]; OHZ10_01020 [XAE48241.1]; OHZ10_12465 [XAE47158.1]; OHZ10_03755 [XAE48757.1]; OHZ10_03750 [XAE48756.1]; OHZ10_05775 [XAE49139.1]; OHZ10_19175 [XAE52878.1]; OHZ10_03735 [XAE48753.1]; OHZ10_35660 [XAE53971.1]
GT4+GT4 (2): OHZ10_24005 [XAE52590.1]; OHZ10_03715 [XAE48749.1]
GT9 (6): OHZ10_14260 (WaaF) [XAE47504.1]; OHZ10_04835 (WaaC) [XAE48964.1]; OHZ10_04380 (WaaC) [XAE48877.1]; OHZ10_12680 [XAE47200.1]; OHZ10_12685 [XAE49742.1]; OHZ10_20150 (fragment) [XAE51855.1]
GT19 (1): OHZ10_10780 (LpxB) [XAE46846.1]
GT20 (3): OHZ10_05765 (OtsA) [XAE49137.1]; OHZ10_26950 (OtsA) [XAE50129.1]; OHZ10_13000 (OtsA) [XAE47260.1]
GT21 (2): OHZ10_05825 (HpnI) [XAE49149.1]; OHZ10_32085 (HpnI) [XAE51122.1]
GT25 (1): OHZ10_33570 [XAE53562.1]
GT26 (1): OHZ10_20155 [XAE51856.1]
GT28 (2): OHZ10_02610 (MurG) [XAE48535.1]; OHZ10_31775 [XAE51063.1]
GT30 (1): OHZ10_04390 (WaaA) [XAE48879.1]
GT41 (1): OHZ10_00955 [XAE48228.1]
GT51 (8): OHZ10_02875 (MtgA) [XAE48585.1]; OHZ10_26295 [XAE50004.1]; OHZ10_27950 (PbpC) [XAE50324.1]; OHZ10_01765 [XAE48378.1]; OHZ10_31920 (PbpC) [XAE51090.1]; OHZ10_32460 [XAE51191.1]; OHZ10_17470 [XAE51344.1]; OHZ10_10395 [XAE46772.1]
GT83 (1): OHZ10_09930 [XAE46684.1]
GT104 (1): OHZ10_05665 (EarP) [XAE49121.1]
GT107+GT107 (1): OHZ10_03730 (fragment) [XAE48752.1]
GT119 (2): OHZ10_16820 (RodA) [XAE47998.1]; OHZ10_02605 (FtsW) [XAE48534.1]
GT121 (1): OHZ10_12675 [XAE47199.1]
GTnc (5): OHZ10_03770 [XAE48760.1]; OHZ10_03825 [XAE48770.1]; OHZ10_25475 [XAE49844.1]; OHZ10_23165 [XAE52433.1]; OHZ10_35645 [XAE53968.1]
GTnc+GT4 (1): OHZ10_04325 [XAE48867.1]
PL5 (1): OHZ10_33105 [XAE53471.1]
PL7 (1): OHZ10_22525 [XAE52312.1]
CE4 (2): OHZ10_10490 (PuuE) [XAE46790.1]; OHZ10_14945 [XAE47634.1]
CE4+GH153 (1): OHZ10_24860 (PgaB) [XAE52754.1]
CE9 (1): OHZ10_15320 (NagA) [XAE47705.1]
CE11 (2): OHZ10_03790 [XAE48764.1]; OHZ10_02645 (LpxC) [XAE48542.1]
AA10 (1): OHZ10_35745 [XAE52910.1]
CBM32 (1): OHZ10_31680 [XAE51045.1]
CBM50 (7): OHZ10_27825 [XAE50299.1]; OHZ10_23660 [XAE52525.1]; OHZ10_10045 (LysM) [XAE46707.1]; OHZ10_07250 [XAE49417.1]; OHZ10_09745 [XAE46648.1]; OHZ10_06635 [XAE49302.1]; OHZ10_28425 [XAE50418.1]
CBM66+GH5 (1): OHZ10_22680 [XAE52341.1]

This is Burkholderia arboris PN-1.